L-asparagine biosynthesis in Scleropages formosus

Class: Amino-acid biosynthesis. Proteins placed by automatic annotation (unreviewed entries).

Sub-pathway: L-asparagine from L-aspartate (L-Gln route)
Step 1 of 1: asparagine synthase (glutamine-hydrolyzing) (EC 6.3.5.4). Genes: asns (A0A8C9RZN1)
  L-aspartate + L-glutamine + ATP + H2O = L-asparagine + L-glutamate + AMP + diphosphate + H(+) [RHEA:12228]
